Organism: Mycolicibacterium peregrinum. Proteins placed by automatic annotation (unreviewed entries).

Member: assimilatory sulfite reductase (ferredoxin) (EC 1.8.7.1). Genes: EJD98_01925 (A0A4Z0HTC2)
  hydrogen sulfide + 6 oxidized [2Fe-2S]-[ferredoxin] + 3 H2O = sulfite + 6 reduced [2Fe-2S]-[ferredoxin] + 7 H(+) [RHEA:23132]

Pathway: nitrate reduction (assimilation) (nitrogen metabolism) in Mycolicibacterium peregrinum.
